Methionine and cysteine metabolism in Muricomes intestini DSM 29489
Subsystem of AGORA2 Muricomes intestini DSM 29489, a genome-scale metabolic model of Muricomes intestini DSM 29489, version 2.01. It holds 19 reactions and 16 genes.
Reactions are grouped by the subsystem they have in other AGORA2 strains.

reaction | equation | compartment | EC | gene rule | PMID
AHCYSNS_r: S-adenosylhomocysteine nucleosidase reversible | S-Adenosyl-L-homocysteine + Water <=> Adenine + S-Ribosyl-L-homocysteine | cytoplasm | 3.2.2.9 | Muricomes_intestini_DSM_29489__.RAST.CDS.1437 and Muricomes_intestini_DSM_29489__.RAST.CDS.1437 | -
RHCCE: S-ribosylhomocysteine cleavage enzyme | S-Ribosyl-L-homocysteine => 4,5-dihydroxy-2,3-pentanedione + L-homocysteine | cytoplasm | 4.4.1.21 | Muricomes_intestini_DSM_29489__.RAST.CDS.2854 | -
AHSERL3: O-Acetyl-L-homoserine acetate-lyase | O-Acetyl-L-homoserine + Reduced thioredoxin + thiosulfate(2-) <=> Acetate + proton + L-homocysteine + Sulfite + Oxidized thioredoxin | cytoplasm | 2.5.1.49 | Muricomes_intestini_DSM_29489__.RAST.CDS.3244 | -
CYSS3r: cysteine synthase (Thiosulfate) | O-Acetyl-L-serine + Reduced thioredoxin + thiosulfate(2-) <=> Acetate + L-cysteine + proton + Sulfite + Oxidized thioredoxin | cytoplasm | 2.5.1.47 | Muricomes_intestini_DSM_29489__.RAST.CDS.3245 | -
CYSDS: Cysteine Desulfhydrase | L-cysteine + Water => Hydrogen sulfide + Ammonium + Pyruvate | cytoplasm | 4.4.1.1 | Muricomes_intestini_DSM_29489__.RAST.CDS.3241 or Muricomes_intestini_DSM_29489__.RAST.CDS.2441 | -
AHSERL2: O-acetylhomoserine (thiol)-lyase | O-Acetyl-L-homoserine + Hydrogen sulfide => Acetate + proton + L-homocysteine | cytoplasm | 2.5.1.49 | Muricomes_intestini_DSM_29489__.RAST.CDS.3244 | -
METSr: 5-MethyltetrahydrofolateL-homocysteine S-methyltransferase | 5-Methyltetrahydrofolate + L-homocysteine <=> proton + L-methionine + 5,6,7,8-Tetrahydrofolate | cytoplasm | 2.1.1.13 | Muricomes_intestini_DSM_29489__.RAST.CDS.1690 or Muricomes_intestini_DSM_29489__.RAST.CDS.1691 | -
METAT: Methionine Adenosyltransferase | ATP + Water + L-methionine => S-Adenosyl-L-methionine + hydrogenphosphate + Diphosphate | cytoplasm | 2.5.1.6 | Muricomes_intestini_DSM_29489__.RAST.CDS.1806 | -
METSOXR1r: L-methionine-S-oxide reductase, reversible | L-Methionine Sulfoxide + Reduced thioredoxin <=> Water + L-methionine + Oxidized thioredoxin | cytoplasm | 1.8.4.13, 1.8.4.14 | Muricomes_intestini_DSM_29489__.RAST.CDS.3230 | -
CYSS: cysteine synthase | O-Acetyl-L-serine + Hydrogen sulfide => Acetate + L-cysteine + proton | cytoplasm | 2.5.1.47 | Muricomes_intestini_DSM_29489__.RAST.CDS.3245 | -
METB1: O-Acetyl-L-homoserine succinate-lyase (adding cysteine) | O-Acetyl-L-homoserine + L-cysteine => Acetate + L-cystathionine + proton | cytoplasm | 2.5.1.48 | Muricomes_intestini_DSM_29489__.RAST.CDS.3242 | -
CYSTL: cystathionine b-lyase | L-cystathionine + Water => L-homocysteine + Ammonium + Pyruvate | cytoplasm | 4.4.1.8 | Muricomes_intestini_DSM_29489__.RAST.CDS.2441 or Muricomes_intestini_DSM_29489__.RAST.CDS.3241 | -
SHSL1r: O-succinylhomoserine lyase reversible | L-cysteine + O-Succinyl-L-homoserine <=> L-cystathionine + proton + Succinate | cytoplasm | 4.2.99.9 | Muricomes_intestini_DSM_29489__.RAST.CDS.3242 | -
SHSL2: O-succinylhomoserine lyase (H2S), irreversible | Hydrogen sulfide + O-Succinyl-L-homoserine => proton + L-homocysteine + Succinate | cytoplasm | 4.2.99.9 | Muricomes_intestini_DSM_29489__.RAST.CDS.3244 | -
HKMPPI: 2-Hydroxy-3-keto-5-methylthiopentenyl-1-phosphate isomerase | 2-Hydroxy-3-keto-5-methylthiopentenyl-1-phosphate => 2,3-diketo-5-methylthio-1-phosphopentane | cytoplasm | 5.3.2.5 | Muricomes_intestini_DSM_29489__.RAST.CDS.984 | -
HSST: homoserine O-succinyltransferase | L-homoserine + Succinyl-CoA => Coenzyme A + O-Succinyl-L-homoserine | cytoplasm | 2.3.1.46 | Muricomes_intestini_DSM_29489__.RAST.CDS.70 | -
SHSL4: O-succinylhomoserine lyase (elimination) | Water + O-Succinyl-L-homoserine => 2-Oxobutanoate + proton + Ammonium + Succinate | cytoplasm | - | Muricomes_intestini_DSM_29489__.RAST.CDS.3242 | -
SERATi: Serine acetyltransferase (EC 2.3.1.30) | Acetyl-CoA + L-serine => O-Acetyl-L-serine + Coenzyme A | cytoplasm | 2.3.1.30 | Muricomes_intestini_DSM_29489__.RAST.CDS.51 | -
r0060: L-Serine Ammonia-Lyase Ec:4.3.1.17 | L-serine => Ammonium + Pyruvate | cytoplasm | 4.3.1.17 | Muricomes_intestini_DSM_29489__.RAST.CDS.1683 and Muricomes_intestini_DSM_29489__.RAST.CDS.1682 | -